A KEGG organism pathway
Organism: Dietzia kunjamensis (Prokaryotes > Bacteria > Actinomycetota > Dietzia)
Projected from a reference pathway through KEGG orthologs, so not all of it need apply to this organism.

Reactions
UDP-N-acetyl-alpha-D-glucosamine => UDP-N-acetyl-3-(1-carboxyvinyl)-D-glucosamine. Phosphoenolpyruvate + UDP-N-acetyl-alpha-D-glucosamine <=> UDP-N-acetyl-3-(1-carboxyvinyl)-D-glucosamine + Orthophosphate (R00660, EC 2.5.1.7). Catalysed by UDP-N-acetylglucosamine 1-carboxyvinyltransferase: murA (NHB83_03625).
UDP-N-acetyl-3-(1-carboxyvinyl)-D-glucosamine => UDP-N-acetylmuramate. UDP-N-acetylmuramate + NAD+ <=> UDP-N-acetyl-3-(1-carboxyvinyl)-D-glucosamine + NADH + H+ (R03191, EC 1.3.1.98). Catalysed by UDP-N-acetylmuramate dehydrogenase: NHB83_13980.
UDP-N-acetylmuramate => UDP-N-acetylmuramoyl-L-alanine. ATP + UDP-N-acetylmuramate + L-Alanine <=> ADP + Orthophosphate + UDP-N-acetylmuramoyl-L-alanine (R03193, EC 6.3.2.8). Catalysed by UDP-N-acetylmuramate--alanine ligase: murC (NHB83_06230).
UDP-N-acetylmuramoyl-L-alanine => UDP-N-acetylmuramoyl-L-alanyl-D-glutamate. ATP + UDP-N-acetylmuramoyl-L-alanine + D-Glutamate <=> ADP + Orthophosphate + UDP-N-acetylmuramoyl-L-alanyl-D-glutamate (R02783, EC 6.3.2.9). Catalysed by UDP-N-acetylmuramoylalanine--D-glutamate ligase: murD (NHB83_06215).
UDP-N-acetylmuramoyl-L-alanyl-gamma-D-glutamyl-L-lysine + D-Alanyl-D-alanine => UDPMurNAc(oyl-L-Ala-D-gamma-Glu-L-Lys-D-Ala-D-Ala). ATP + UDP-N-acetylmuramoyl-L-alanyl-gamma-D-glutamyl-L-lysine + D-Alanyl-D-alanine <=> ADP + Orthophosphate + UDPMurNAc(oyl-L-Ala-D-gamma-Glu-L-Lys-D-Ala-D-Ala) (R04573, EC 6.3.2.10). Catalysed by UDP-N-acetylmuramoyl-tripeptide--D-alanyl-D-alanine ligase: NHB83_06205.
UDPMurNAc(oyl-L-Ala-D-gamma-Glu-L-Lys-D-Ala-D-Ala) + di-trans,poly-cis-Undecaprenyl phosphate => MurAc(oyl-L-Ala-D-gamma-Glu-L-Lys-D-Ala-D-Ala)-diphospho-undecaprenol. UDPMurNAc(oyl-L-Ala-D-gamma-Glu-L-Lys-D-Ala-D-Ala) + di-trans,poly-cis-Undecaprenyl phosphate <=> UMP + MurAc(oyl-L-Ala-D-gamma-Glu-L-Lys-D-Ala-D-Ala)-diphospho-undecaprenol (R05629, EC 2.7.8.13). Catalysed by phospho-N-acetylmuramoyl-pentapeptide-transferase: mraY (NHB83_06210).
MurAc(oyl-L-Ala-D-gamma-Glu-L-Lys-D-Ala-D-Ala)-diphospho-undecaprenol => Undecaprenyl-diphospho-N-acetylmuramoyl-(N-acetylglucosamine)-L-alanyl-gamma-D-glutamyl-L-lysyl-D-alanyl-D-alanine. MurAc(oyl-L-Ala-D-gamma-Glu-L-Lys-D-Ala-D-Ala)-diphospho-undecaprenol + UDP-N-acetyl-alpha-D-glucosamine <=> Undecaprenyl-diphospho-N-acetylmuramoyl-(N-acetylglucosamine)-L-alanyl-gamma-D-glutamyl-L-lysyl-D-alanyl-D-alanine + UDP (R05662, EC 2.4.1.227). Catalysed by UDP-N-acetylglucosamine--N-acetylmuramyl-(pentapeptide) pyrophosphoryl-undecaprenol N-acetylglucosamine transferase: murG (NHB83_06225).
Undecaprenyl-diphospho-N-acetylmuramoyl-(N-acetylglucosamine)-L-alanyl-gamma-D-glutamyl-L-lysyl-D-alanyl-D-alanine => Undecaprenyl-diphospho-N-acetylmuramoyl-(N-acetylglucosamine)-L-alanyl-D-isoglutaminyl-L-lysyl-D-alanyl-D-alanine. ATP + Undecaprenyl-diphospho-N-acetylmuramoyl-(N-acetylglucosamine)-L-alanyl-gamma-D-glutamyl-L-lysyl-D-alanyl-D-alanine + Ammonia <=> ADP + Orthophosphate + Undecaprenyl-diphospho-N-acetylmuramoyl-(N-acetylglucosamine)-L-alanyl-D-isoglutaminyl-L-lysyl-D-alanyl-D-alanine (R05030, EC 6.3.5.13). Catalysed by lipid II isoglutaminyl synthase (glutamine-hydrolysing): NHB83_01845; lipid II isoglutaminyl synthase (glutamine-hydrolysing): NHB83_01850.
UDP-N-acetylmuramoyl-L-alanyl-D-glutamate => UDP-N-acetylmuramoyl-L-alanyl-gamma-D-glutamyl-meso-2,6-diaminopimelate. ATP + UDP-N-acetylmuramoyl-L-alanyl-D-glutamate + meso-2,6-Diaminoheptanedioate <=> ADP + Orthophosphate + UDP-N-acetylmuramoyl-L-alanyl-gamma-D-glutamyl-meso-2,6-diaminopimelate (R02788, EC 6.3.2.13). Catalysed by UDP-N-acetylmuramoyl-L-alanyl-D-glutamate--2,6-diaminopimelate ligase: NHB83_06200.
UDP-N-acetylmuramoyl-L-alanyl-gamma-D-glutamyl-meso-2,6-diaminopimelate + D-Alanyl-D-alanine => UDP-N-acetylmuramoyl-L-alanyl-D-glutamyl-6-carboxy-L-lysyl-D-alanyl-D-alanine. ATP + UDP-N-acetylmuramoyl-L-alanyl-gamma-D-glutamyl-meso-2,6-diaminopimelate + D-Alanyl-D-alanine <=> ADP + Orthophosphate + UDP-N-acetylmuramoyl-L-alanyl-D-glutamyl-6-carboxy-L-lysyl-D-alanyl-D-alanine (R04617, EC 6.3.2.10). Catalysed by UDP-N-acetylmuramoyl-tripeptide--D-alanyl-D-alanine ligase: NHB83_06205.
UDP-N-acetylmuramoyl-L-alanyl-D-glutamyl-6-carboxy-L-lysyl-D-alanyl-D-alanine + di-trans,poly-cis-Undecaprenyl phosphate => Undecaprenyl-diphospho-N-acetylmuramoyl-L-alanyl-D-glutamyl-meso-2,6-diaminopimeloyl-D-alanyl-D-alanine. UDP-N-acetylmuramoyl-L-alanyl-D-glutamyl-6-carboxy-L-lysyl-D-alanyl-D-alanine + di-trans,poly-cis-Undecaprenyl phosphate <=> UMP + Undecaprenyl-diphospho-N-acetylmuramoyl-L-alanyl-D-glutamyl-meso-2,6-diaminopimeloyl-D-alanyl-D-alanine (R05630, EC 2.7.8.13). Catalysed by phospho-N-acetylmuramoyl-pentapeptide-transferase: mraY.
Undecaprenyl-diphospho-N-acetylmuramoyl-L-alanyl-D-glutamyl-meso-2,6-diaminopimeloyl-D-alanyl-D-alanine => Undecaprenyl-diphospho-N-acetylmuramoyl-(N-acetylglucosamine)-L-alanyl-D-glutamyl-meso-2,6-diaminopimeloyl-D-alanyl-D-alanine. Undecaprenyl-diphospho-N-acetylmuramoyl-L-alanyl-D-glutamyl-meso-2,6-diaminopimeloyl-D-alanyl-D-alanine + UDP-N-acetyl-alpha-D-glucosamine <=> Undecaprenyl-diphospho-N-acetylmuramoyl-(N-acetylglucosamine)-L-alanyl-D-glutamyl-meso-2,6-diaminopimeloyl-D-alanyl-D-alanine + UDP (R05032, EC 2.4.1.227). Catalysed by UDP-N-acetylglucosamine--N-acetylmuramyl-(pentapeptide) pyrophosphoryl-undecaprenol N-acetylglucosamine transferase: murG.
UDP-N-acetyl-3-(1-carboxyvinyl)-D-glucosamine => UDP-N-acetylmuramate. UDP-N-acetylmuramate + NADP+ <=> UDP-N-acetyl-3-(1-carboxyvinyl)-D-glucosamine + NADPH + H+ (R03192, EC 1.3.1.98). Catalysed by UDP-N-acetylmuramate dehydrogenase: NHB83_13980.
D-Alanine <=> D-Alanyl-D-alanine. ATP + 2 D-Alanine <=> ADP + Orthophosphate + D-Alanyl-D-alanine (R01150, EC 6.3.2.4). Catalysed by D-alanine-D-alanine ligase: NHB83_08880.
trans,trans-Farnesyl diphosphate => di-trans,poly-cis-Undecaprenyl diphosphate. trans,trans-Farnesyl diphosphate + 8 Isopentenyl diphosphate <=> di-trans,poly-cis-Undecaprenyl diphosphate + 8 Diphosphate (R06447, EC 2.5.1.31). Catalysed by undecaprenyl diphosphate synthase: NHB83_05525.
di-trans,poly-cis-Undecaprenyl diphosphate => di-trans,poly-cis-Undecaprenyl phosphate. di-trans,poly-cis-Undecaprenyl diphosphate + H2O <=> di-trans,poly-cis-Undecaprenyl phosphate + Orthophosphate (R05627, EC 3.6.1.27). Catalysed by undecaprenyl-diphosphatase: NHB83_07520.

Other genes on the map
NHB83_00170: FtsW/RodA/SpoVE family cell cycle protein [K03588; EC 2.4.99.28]
ftsW (NHB83_06220): putative lipid II flippase FtsW [K03588; EC 2.4.99.28]
NHB83_06195: penicillin-binding protein 2 [K03587; EC 3.4.16.4]
NHB83_00165: penicillin-binding transpeptidase domain-containing protein [K05364]
NHB83_04185: serine hydrolase [K07258; EC 3.4.16.4]
dacB (NHB83_02555): D-alanyl-D-alanine carboxypeptidase/D-alanyl-D-alanine-endopeptidase [K07259; EC 3.4.16.4, 3.4.21.-]

Compounds on the reference map, across all species
UDP-N-acetyl-alpha-D-glucosamine; D-Alanine; trans,trans-Farnesyl diphosphate; UDP-N-acetylmuramoyl-L-alanyl-D-glutamate; D-Alanyl-D-alanine; UDP-N-acetylmuramate; UDP-N-acetylmuramoyl-L-alanine; di-trans,poly-cis-Undecaprenyl diphosphate; UDP-N-acetyl-3-(1-carboxyvinyl)-D-glucosamine; UDPMurNAc(oyl-L-Ala-D-gamma-Glu-L-Lys-D-Ala-D-Ala); MurAc(oyl-L-Ala-D-gamma-Glu-L-Lys-D-Ala-D-Ala)-diphospho-undecaprenol; UDP-N-acetylmuramoyl-L-alanyl-gamma-D-glutamyl-meso-2,6-diaminopimelate; UDP-N-acetylmuramoyl-L-alanyl-D-glutamyl-6-carboxy-L-lysyl-D-alanyl-D-alanine; UDP-N-acetylmuramoyl-L-alanyl-gamma-D-glutamyl-L-lysine; Undecaprenyl-diphospho-N-acetylmuramoyl-(N-acetylglucosamine)-L-alanyl-gamma-D-glutamyl-L-lysyl-D-alanyl-D-alanine; Undecaprenyl-diphospho-N-acetylmuramoyl-(N-acetylglucosamine)-L-alanyl-D-isoglutaminyl-L-lysyl-D-alanyl-D-alanine; Undecaprenyl-diphospho-N-acetylmuramoyl-(N-acetylglucosamine)-L-alanyl-D-isoglutaminyl-L-lysyl-(glycyl)5-D-alanyl-D-alanine; Crosslinked peptidoglycan; Undecaprenyl-diphospho-N-acetylmuramoyl-L-alanyl-D-glutamyl-meso-2,6-diaminopimeloyl-D-alanyl-D-alanine; Undecaprenyl-diphospho-N-acetylmuramoyl-(N-acetylglucosamine)-L-alanyl-D-glutamyl-meso-2,6-diaminopimeloyl-D-alanyl-D-alanine; Undecaprenyl-diphospho-N-acetylmuramoyl-(N-acetylglucosamine)-L-alanyl-D-isoglutaminyl-L-lysyl-(glycyl)-D-alanyl-D-alanine; Undecaprenyl-diphospho-N-acetylmuramoyl-(N-acetylglucosamine)-L-alanyl-D-isoglutaminyl-L-lysyl-(glycyl)3-D-alanyl-D-alanine; Undecaprenyl-diphospho-N-acetylmuramoyl-(N-acetylglucosamine)-L-alanyl-gamma-D-glutamyl-L-lysyl-(L-alanyl-L-alanyl)-D-alanyl-D-alanine; Undecaprenyl-diphospho-N-acetylmuramoyl-(N-acetylglucosamine)-L-alanyl-gamma-D-glutamyl-L-lysyl-(L-alanyl)-D-alanyl-D-alanine; di-trans,poly-cis-Undecaprenyl phosphate; di-trans,poly-cis-Undecaprenol; UDP-N-acetyl-alpha-D-muramoyl-L-alanyl-L-glutamate

This pathway is Peptidoglycan biosynthesis - Dietzia kunjamensis.
KEGG pathway dkn00550
Class: Metabolism > Glycan biosynthesis and metabolism

Peptidoglycan is a macromolecule made of long aminosugar strands cross-linked by short peptides. It forms the cell wall in bacteria surrounding the cytoplasmic membrane. The glycan strands are typically comprised of repeating N-acetylglucosamine (GlcNAc) and N-acetylmuramic acid (MurNAc) disaccharides. Each MurNAc is linked to a peptide of three to five amino acid residues. Disaccharide subunits are first assembled on the cytoplasmic side of the bacterial membrane on a polyisoprenoid anchor (lipid I and II). Polymerization of disaccharide subunits by transglycosylases and cross-linking of glycan strands by transpeptidases occur on the other side of the membrane. Bacterial cell wall biosynthesis inhibitors form a major class of antibiotics.

Related pathways
D-Amino acid metabolism; Amino sugar and nucleotide sugar metabolism; Terpenoid backbone biosynthesis
